Organism: Rattus norvegicus (translated from human by orthology)

Regulation collected from pathway and interaction resources:
A0A8I6G5V3 activates [this gene product] [SIGNOR; PMID 24980433]
A6J4J4 acts on [this gene product] [SPIKE; PMID 17525332]
Signalling regulators without a cited paper, each acts on [this gene product]: Chek1 [HPRD, PhosphoSite, iPTMnet, phosphoELM]
Binding partners, no direction known: A0A8I5XWH8 [HPRD, SPIKE; PMID 16169070]; A0A8I6AGH2 [HPRD, SPIKE; PMID 16169070]; A6HZB5 [HPRD, SPIKE; PMID 16169070]; A6I7Y9 [HPRD, SPIKE; PMID 16169070, 17145710]; A6JNN0 [HPRD, SPIKE; PMID 16169070]; Bcs1l [HPRD, SPIKE; PMID 16169070]; Csnk2a1 [HINT, IntAct; PMID 32707033, 35271311, 22113938]; Eif3e [HPRD, SPIKE; PMID 16169070]; F7EW79 [HPRD, SPIKE; PMID 16169070, 16713569]; Fadd [HPRD, SPIKE; PMID 16169070]; Hsp90ab1 [HPRD, SPIKE; PMID 16169070]; Hspa5 [HPRD, SPIKE; PMID 16169070]; Ido1 [HPRD, InnateDB, SPIKE; PMID 16169070]; Itgb3bp [HPRD, SPIKE; PMID 16169070]; Mks1 [HPRD, SPIKE; PMID 16169070, 17145710]; Nrxn2 [HPRD, SPIKE; PMID 16169070]; Pafah1b3 [HPRD, SPIKE; PMID 16169070]; Prf1 [HPRD, SPIKE; PMID 16169070]; Ptpn23 [HPRD, SPIKE; PMID 16169070]; Spaca9 [HPRD, SPIKE; PMID 16169070]; Sptan1 [HPRD, SPIKE; PMID 16169070]; Tpi1 [HPRD, SPIKE; PMID 16169070]; Tpi1l1 [HPRD, SPIKE; PMID 16169070]; Tpi1l2 [HPRD, SPIKE; PMID 16169070]; Trdmt1 [HPRD, SPIKE; PMID 16169070]; Vdac3 [HPRD, SPIKE; PMID 16169070]

Target: Ddx24
Identifier: A0A8I6AFW4